# Vesicle trafficking > post-Golgi trafficking > vesicle tethering > RAB5-RAB7-dependent pathway > RAB5 canonical effector (EREX)

Organism: Selaginella moellendorffii
Source: MapMan bin assignment (PLAZA 5.0)

Genes assigned to this bin (1):
- SMO141G0033

Identifier: 22.3.4.5.3
Parent bin: Vesicle trafficking > post-Golgi trafficking > vesicle tethering > RAB5-RAB7-dependent pathway
